A KEGG organism pathway
Organism: Candidatus Riesia pediculicola (Prokaryotes > Bacteria > Enterobacteria > Riesia)
Projected from a reference pathway through KEGG orthologs, so not all of it need apply to this organism.
Only part of this genome's gene assignments is listed here.

Interactions and regulation (reference wiring, genes placed by orthology)
  RIEPE_0198 [ompF] activates beta-Lactam antibiotics.
  beta-Lactam antibiotics inhibits RIEPE_0086 [mrdA] and RIEPE_0487 [ftsI].

Genes
  RIEPE_0487: peptidoglycan synthetase FtsI [K03587; EC 3.4.16.4]
  RIEPE_0086: penicillin-binding protein 2 [K05515; EC 3.4.16.4]
  RIEPE_0198: outer membrane protein, putative [K09476]

The pathway described above: beta-Lactam resistance - Candidatus Riesia pediculicola
KEGG pathway rip01501
Class: Human Diseases > Drug resistance: antimicrobial
